Pathway: C5-Branched dibasic acid metabolism - Neorhizobium petrolearium
KEGG pathway npm00660
Organism: Neorhizobium petrolearium (Prokaryotes > Bacteria > Alphaproteobacteria > Neorhizobium)
Projected from a reference pathway through KEGG orthologs, so not all of it need apply to this organism.
Class: Metabolism > Carbohydrate metabolism

## Isoleucine biosynthesis, pyruvate => 2-oxobutanoate (module M00535, partly present)
(1) Pyruvate => (R)-2-Methylmalate. Reaction R07399. No gene is listed for this step.
(2) (R)-2-Methylmalate <=> 2-Methylmaleate. (R)-2-Methylmalate <=> 2-Methylmaleate + H2O (R03896, EC 4.2.1.35). Catalysed by 3-isopropylmalate/(R)-2-methylmalate dehydratase large subunit: leuC (QEO92_29200), leuC (QEO92_21745); 3-isopropylmalate/(R)-2-methylmalate dehydratase small subunit: leuD (QEO92_29195), leuD (QEO92_23430).
(3) 2-Methylmaleate <=> D-erythro-3-Methylmalate. 2-Methylmaleate + H2O <=> D-erythro-3-Methylmalate (R03898, EC 4.2.1.35). Catalysed by 3-isopropylmalate/(R)-2-methylmalate dehydratase large subunit: leuC; 3-isopropylmalate/(R)-2-methylmalate dehydratase small subunit: leuD.
(4) D-erythro-3-Methylmalate <=> 2-Oxobutanoate. 2-Oxobutanoate + CO2 + NADH + H+ <=> D-erythro-3-Methylmalate + NAD+ (R00994, EC 1.1.1.85). Catalysed by 3-isopropylmalate dehydrogenase: leuB (QEO92_23440).

## Further reactions
- Pyruvate => Parapyruvate. Parapyruvate <=> 2 Pyruvate (R00008, EC 4.1.3.17). Catalysed by 4-hydroxy-4-methyl-2-oxoglutarate aldolase: QEO92_22240.
- Pyruvate => (S)-2-Acetolactate. (S)-2-Acetolactate + CO2 <=> 2 Pyruvate (R00226, EC 2.2.1.6). Catalysed by acetolactate synthase I/II/III large subunit: QEO92_29560, QEO92_29680, QEO92_05870, QEO92_07575, QEO92_10860, QEO92_11385, QEO92_22575, QEO92_27290, QEO92_27615; acetolactate synthase I/III small subunit: ilvN (QEO92_10855).
- Itaconate <=> Itaconyl-CoA. ATP + Itaconate + CoA <=> ADP + Orthophosphate + Itaconyl-CoA (R02404, EC 6.2.1.5). Catalysed by succinyl-CoA synthetase alpha subunit: sucD (QEO92_21340); succinyl-CoA synthetase beta subunit: sucC (QEO92_21345).

## Compounds on the reference map, across all species
Pyruvate; Acetyl-CoA; L-Glutamate; 2-Oxoglutarate; Acetate; Glyoxylate; Propanoyl-CoA; 2-Oxobutanoate; cis-Aconitate; Itaconate; Itaconyl-CoA; 4-Methylene-L-glutamate; (R)-Acetoin; (3S)-Citramalyl-CoA; 4-Methylene-L-glutamine; Mesaconate; 2-Methylmaleate; trans-Aconitate; (R)-2-Methylmalate; (S)-2-Methylmalate; 2-Hydroxyglutarate; Propanoyl phosphate; L-threo-3-Methylaspartate; (S)-2-Acetolactate; L-erythro-3-Methylmalyl-CoA; 2-Methylfumaryl-CoA; L-threo-3-Methylmalate; Methyloxaloacetate; D-threo-3-Methylmalate; D-erythro-3-Methylmalate; Parapyruvate; 4-Hydroxy-4-methylglutamate; 4-Methylene-2-oxoglutarate; 4-Methyl-L-glutamate; 2-Hydroxyparaconate

## Related pathways
- Glycolysis / Gluconeogenesis; Citrate cycle (TCA cycle); Alanine, aspartate and glutamate metabolism; Valine, leucine and isoleucine biosynthesis; Pyruvate metabolism; Propanoate metabolism; Nicotinate and nicotinamide metabolism
